GDP-L-fucose biosynthesis via de novo pathway in Chamaesiphon minutus PCC 6605

Class: Nucleotide-sugar biosynthesis. Proteins placed by automatic annotation (unreviewed entries).

Sub-pathway: GDP-L-fucose from GDP-alpha-D-mannose
Step 2 of 2: GDP-L-fucose synthase (EC 1.1.1.271). Genes: fcl (Cha6605_4754, K9UN89)
  GDP-beta-L-fucose + NADP(+) = GDP-4-dehydro-alpha-D-rhamnose + NADPH + H(+) [RHEA:18885]
